Protein biosynthesis > ribosome biogenesis > large ribosomal subunit (LSU) > LSU proteome > component RPL35
Spirodela polyrhiza, MapMan bin assignment (PLAZA 5.0)

Identifier: 17.1.2.1.35
Parent bin: Protein biosynthesis > ribosome biogenesis > large ribosomal subunit (LSU) > LSU proteome

Genes assigned to this bin (2):
- Spipo14G0035600
- Spipo18G0022700
